AGORA2 Bacteroides coprophilus DSM 18228: Nucleotide interconversion
Organism: Bacteroides coprophilus DSM 18228
63 reactions and 35 genes.

1. 2,3-Cyclic UMP 3-nucleotidohydrolase (23PDE2), EC 3.1.4.16
   2,3-cyclic UMP(1-) + H2O → 3-UMP(2-) + H+  (cytosol)
   Genes: 547042.5.peg.1230 or 547042.5.peg.2523
   MetaNetX MNXR34

2. 2,3-Cyclic CMP 3-nucleotidohydrolase (23PDE4), EC 3.1.4.16
   2,3-Cyclic CMP + H2O → 3-cmp + H+  (cytosol)
   Genes: 547042.5.peg.1230 or 547042.5.peg.2523
   MetaNetX MNXR35

3. 2,3-Cyclic AMP 3-nucleotidohydrolase (23PDE7), EC 3.1.4.16
   2,3-Cyclic AMP + H2O → 3-AMP(2-) + H+  (cytosol)
   Genes: 547042.5.peg.1230 or 547042.5.peg.2523
   MetaNetX MNXR36

4. 2,3-Cyclic GMP 3-nucleotidohydrolase (23PDE9), EC 3.1.4.16
   2,3-Cyclic GMP + H2O → 3-GMP + H+  (cytosol)
   Genes: 547042.5.peg.1230 or 547042.5.peg.2523
   MetaNetX MNXR37

5. Adenylate Kinase (ADK1), EC 2.7.4.3
   AMP + ATP ⇌ 2 ADP  (cytosol)
   Genes: 547042.5.1622_17.peg
   Rhea 12976; KEGG R00127; MetaNetX MNXR95450

6. Adentylate Kinase (GTP) (ADK3), EC 2.7.4.10, 2.7.4.4
   AMP + GTP ⇌ ADP + GDP  (cytosol)
   Genes: 547042.5.1622_17.peg
   MetaNetX MNXR95452

7. ADPribose Diphosphatase (ADPRDP), EC 3.6.1.13
   ADPribose + H2O → AMP + 2 H+ + alpha-D-Ribose 5-phosphate  (cytosol)
   Genes: 547042.5.peg.2665
   MetaNetX MNXR95480

8. Adenylyl-Selenate Kinase (ADSELK), EC 2.7.1.25
   Adenylylselenate + ATP → 3-Phosphoadenylylselenate + ADP + H+  (cytosol)
   Genes: 547042.5.peg.2014
   MetaNetX MNXR68294

9. Adenylosuccinate Synthase (ADSS), EC 6.3.4.4
   L-aspartate + GTP + IMP → N6-(1,2-Dicarboxyethyl)-AMP + GDP + 2 H+ + phosphate  (cytosol)
   Genes: 547042.5.2875.peg
   Rhea 15756; KEGG R01135; MetaNetX MNXR95495

10. AMP nucleosidase (AMPN), EC 3.2.2.4
   AMP + H2O → Adenine + alpha-D-Ribose 5-phosphate  (cytosol)
   Genes: 547042.5.peg.2228
   MetaNetX MNXR68363

11. Purine-Nucleoside Phosphorylase (Adenosine) (PUNP1), EC 2.4.2.1
   Adenosine + phosphate ⇌ Adenine + alpha-D-Ribose 1-phosphate  (cytosol)
   Genes: 547042.5.peg.1171 or 547042.5.peg.451
   Rhea 27645; KEGG R01561; MetaNetX MNXR103343

12. Purine-Nucleoside Phosphorylase (Xanthosine) (PUNP7), EC 2.4.2.-, 2.4.2.1
   phosphate + xanthosine ⇌ alpha-D-Ribose 1-phosphate + Xanthine  (cytosol)
   Genes: 547042.5.peg.1171 or 547042.5.peg.451
   Rhea 27641; KEGG R02297; MetaNetX MNXR103349

13. 3, 5-Bisphosphate Nucleotidase (BPNT), EC 3.1.3.7, 3.1.3.97
   H2O + adenosine 3,5-bismonophosphate(4-) → AMP + phosphate  (cytosol)
   Genes: 547042.5.peg.2012
   Rhea 10043; KEGG R00188; MetaNetX MNXR96321

14. ATPcytidine 5-Phosphotransferase (CYTDK1), EC 2.7.1.213, 2.7.1.48
   ATP + Cytidine → ADP + CMP + H+  (cytosol)
   Genes: 547042.5.peg.2163 or 547042.5.peg.963
   Rhea 24677; KEGG R00513; MetaNetX MNXR97041

15. cytidine kinase (GTP) (CYTDK2), EC 2.7.1.213, 2.7.1.48
   Cytidine + GTP → CMP + GDP + H+  (cytosol)
   Genes: 547042.5.peg.2163 or 547042.5.peg.963
   Rhea 28165; KEGG R00517; MetaNetX MNXR97042

16. Cytidylate Kinase (CMP) (CYTK1), EC 2.7.4.14, 2.7.4.25
   ATP + CMP ⇌ ADP + CDP  (cytosol)
   Genes: 547042.5.peg.1248 or 547042.5.peg.1888 or 547042.5.peg.1945
   Rhea 11603; KEGG R00512; MetaNetX MNXR97047

17. adenylate kinase (CTP) (ADK5)
   AMP + CTP ⇌ ADP + CDP  (cytosol)
   Genes: 547042.5.1622_17.peg

18. Nucleoside-Diphosphate Kinase (ATP:CDP) (NDPK3), EC 2.7.4.6
   ATP + CDP ⇌ ADP + CTP  (cytosol)
   Genes: 547042.5.peg.1464
   Rhea 25240; KEGG R00570; MetaNetX MNXR101936

19. ribonucleoside-triphosphate reductase (CTP) (RNTR3), EC 1.17.4.2
   CTP + Reduced thioredoxin → dCTP + H2O + Oxidized thioredoxin  (cytosol)
   Genes: 547042.5.peg.2055
   KEGG R02022; MetaNetX MNXR104076

20. adenylate kinase (dCTP) (ADK8)
   AMP + dCTP ⇌ ADP + dCDP  (cytosol)
   Genes: 547042.5.1622_17.peg

21. Cytidylate Kinase (dCMP) (CYTK2), EC 2.7.4.13, 2.7.4.14, 2.7.4.25
   ATP + dCMP ⇌ ADP + dCDP  (cytosol)
   Genes: 547042.5.peg.1248 or 547042.5.peg.1888 or 547042.5.peg.1945
   Rhea 25097; KEGG R01665; MetaNetX MNXR97053

22. Nucleoside-Diphosphate Kinase (ATP:dCDP) (NDPK7), EC 2.7.4.6
   ATP + dCDP ⇌ ADP + dCTP  (cytosol)
   Genes: 547042.5.peg.1464
   Rhea 27681; KEGG R02326; MetaNetX MNXR101939

23. Deoxyguanylate Kinase (dGMP:ATP) (DGK1), EC 2.7.4.12, 2.7.4.13, 2.7.4.8
   ATP + dGMP ⇌ ADP + dGDP  (cytosol)
   Genes: 547042.5.peg.1535
   Rhea 12700; KEGG R02090; MetaNetX MNXR97320

24. adenylate kinase (dGTP) (ADK9)
   AMP + dGTP ⇌ ADP + dGDP  (cytosol)
   Genes: 547042.5.1622_17.peg

25. Nucleoside-Diphosphate Kinase (ATP:dGDP) (NDPK5), EC 2.7.4.6
   ATP + dGDP ⇌ ADP + dGTP  (cytosol)
   Genes: 547042.5.peg.1464
   Rhea 27693; KEGG R01857; MetaNetX MNXR96118

26. Nucleoside triphosphate tripolyhydrolase (NTPTP1), EC 3.1.5.1
   dGTP + H2O → Deoxyguanosine + triphosphate(5-)  (cytosol)
   Genes: 547042.5.peg.2099
   MetaNetX MNXR69563

27. adenylate kinase (Inorganic triphosphate) (ADK2), EC 2.7.4.3
   AMP + triphosphate(5-) ⇌ ADP + Diphosphate  (cytosol)
   Genes: 547042.5.peg.1622
   MetaNetX MNXR480

28. Deoxyuridine Kinase (ATP:Deoxyuridine) (DURIK1), EC 2.7.1.145, 2.7.1.21
   ATP + Deoxyuridine → ADP + dUMP + H+  (cytosol)
   Genes: 547042.5.peg.2301
   Rhea 28209; KEGG R02099; MetaNetX MNXR97817

29. Thymidylate Synthase (TMDS), EC 2.1.1.45
   dUMP + 5,10-Methylenetetrahydrofolate → 7,8-Dihydrofolate + dTMP  (cytosol)
   Genes: 547042.5.1933_20.peg
   KEGG R02101; MetaNetX MNXR104889

30. DTMP Kinase (DTMPK), EC 2.7.4.12, 2.7.4.13, 2.7.4.9
   ATP + dTMP → ADP + dTDP  (cytosol)
   Rhea 13520; KEGG R02094; MetaNetX MNXR97804

31. adenylate kinase (dTTP) (ADK10)
   AMP + dTTP ⇌ ADP + dTDP  (cytosol)
   Genes: 547042.5.1622_17.peg

32. Nucleoside-Diphosphate Kinase (ATP:dTDP) (NDPK4), EC 2.7.4.6
   ATP + dTDP ⇌ ADP + dTTP  (cytosol)
   Genes: 547042.5.peg.1464
   Rhea 27685; KEGG R02093; MetaNetX MNXR101937

33. ATP:dUMP Phosphotransferase (URIDK3), EC 3.2.1.18
   ATP + dUMP ⇌ ADP + dUDP  (cytosol)
   Genes: 547042.5.peg.2001
   MetaNetX MNXR70065

34. adenylate kinase (dUTP) (ADK11)
   AMP + dUTP ⇌ ADP + dUDP  (cytosol)
   Genes: 547042.5.1622_17.peg

35. Nucleoside-Diphosphate Kinase (ATP:dUDP) (NDPK6), EC 2.7.4.6
   ATP + dUDP ⇌ ADP + dUTP  (cytosol)
   Genes: 547042.5.peg.1464
   Rhea 28585; KEGG R02331; MetaNetX MNXR101938

36. Deoxyuridine Phosphorylase (DURIPP), EC 2.4.2.1, 2.4.2.2, 2.4.2.3, 2.4.2.4
   Deoxyuridine + phosphate ⇌ 2-Deoxy-D-ribose 1-phosphate + uracil  (cytosol)
   Genes: 547042.5.peg.1171 or 547042.5.peg.451
   Rhea 22827; KEGG R02484; MetaNetX MNXR97818

37. IMP Dehydrogenase (IMPD), EC 1.1.1.205
   H2O + IMP + NAD+ → H+ + NADH + Xanthosine 5-phosphate  (cytosol)
   Genes: 547042.5.1049_19.peg or 547042.5.1050_19.peg or 547042.5.1067_19.peg
   Rhea 11711; KEGG R01130; MetaNetX MNXR100830

38. GMP Synthase (GMPS2), EC 6.3.5.2
   ATP + L-glutamine + H2O + Xanthosine 5-phosphate → AMP + L-glutamate + GMP + 2 H+ + Diphosphate  (cytosol)
   Genes: 547042.5.2328_17.peg
   Rhea 11683; KEGG R01231; MetaNetX MNXR100384

39. Guanylate Kinase (GMP:ATP) (GK1), EC 2.7.4.8
   ATP + GMP ⇌ ADP + GDP  (cytosol)
   Genes: 547042.5.peg.1535
   Rhea 20783; KEGG R00332; MetaNetX MNXR100144

40. guanylate kinase (GMPdATP) (GK2), EC 2.7.4.8
   dATP + GMP ⇌ dADP + GDP  (cytosol)
   Genes: 547042.5.peg.1535
   MetaNetX MNXR69139

41. adenylate kinase (dATP) (ADK7)
   AMP + dATP ⇌ ADP + dADP  (cytosol)
   Genes: 547042.5.1622_17.peg

42. Nucleoside-Diphosphate Kinase (ATP:dADP) (NDPK8), EC 2.7.4.6
   ATP + dADP ⇌ ADP + dATP  (cytosol)
   Genes: 547042.5.peg.1464
   Rhea 27677; KEGG R01137; MetaNetX MNXR101940

43. ATP:AMP Phosphotransferase Ec:2.7.4.11 (r0345)
   ATP + dAMP(2-) ⇌ ADP + dADP  (cytosol)
   Genes: 547042.5.peg.1622
   MetaNetX MNXR68634

44. 5-Nucleotidase (GMP) (NTD9), EC 3.1.3.5
   GMP + H2O → Guanosine + phosphate  (cytosol)
   Genes: 547042.5.peg.1230 or (547042.5.peg.2947 and 547042.5.peg.2948)
   Rhea 27717; KEGG R01227; MetaNetX MNXR100381

45. 5-Nucleotidase (XMP) (NTD10), EC 3.1.3.5
   H2O + Xanthosine 5-phosphate → phosphate + xanthosine  (cytosol)
   Genes: 547042.5.peg.1230 or (547042.5.peg.2947 and 547042.5.peg.2948)
   Rhea 28533; KEGG R02719; MetaNetX MNXR102029

46. Nucleoside-Diphosphate Kinase (ATP:GDP) (NDPK1), EC 2.7.4.6
   ATP + GDP ⇌ ADP + GTP  (cytosol)
   Genes: 547042.5.peg.1464
   Rhea 27689; KEGG R00330; MetaNetX MNXR96119

47. Nucleoside-Diphosphate Kinase (ATP:UDP) (NDPK2), EC 2.7.4.6
   ATP + UDP ⇌ ADP + UTP  (cytosol)
   Genes: 547042.5.1464_16.peg
   Rhea 25101; KEGG R00156; MetaNetX MNXR101935

48. CTP Synthase (NH3) (CTPS1), EC 6.3.4.2
   ATP + Ammonium + UTP → ADP + CTP + 2 H+ + phosphate  (cytosol)
   Genes: 547042.5.peg.59
   Rhea 16600; KEGG R00571; MetaNetX MNXR96944

49. UTPcytidine 5-phosphotransferase (CYTDK4), EC 2.7.1.48
   Cytidine + UTP → CMP + H+ + UDP  (cytosol)
   Genes: 547042.5.peg.2163 or 547042.5.peg.963
   MetaNetX MNXR73672

50. ribonucleoside-triphosphate reductase (UTP) (RNTR4), EC 1.17.4.2
   Reduced thioredoxin + UTP → dUTP + H2O + Oxidized thioredoxin  (cytosol)
   Genes: 547042.5.peg.2055
   KEGG R02023; MetaNetX MNXR104079

51. Uridine triphosphate:AMP phosphotransferase (UTPATPT), EC 2.7.4.10
   AMP + UTP ⇌ ADP + UDP  (cytosol)
   Genes: 547042.5.1622_17.peg
   MetaNetX MNXR73615

52. 5-Nucleotidase (dAMP) (NTD6), EC 3.1.3.5, 3.1.3.89
   dAMP(2-) + H2O → 2-deoxyadenosine + phosphate  (cytosol)
   Genes: 547042.5.peg.1230 or (547042.5.peg.2947 and 547042.5.peg.2948)
   Rhea 29374; KEGG R02088; MetaNetX MNXR102036

53. 5-Nucleotidase (AMP) (NTD7), EC 3.1.3.5
   AMP + H2O → Adenosine + phosphate  (cytosol)
   Genes: 547042.5.peg.1230 or (547042.5.peg.2947 and 547042.5.peg.2948)
   Rhea 29378; KEGG R00183; MetaNetX MNXR102037

54. 5-Nucleotidase (dGMP) (NTD8), EC 3.1.3.5, 3.1.3.89
   dGMP + H2O → Deoxyguanosine + phosphate  (cytosol)
   Genes: 547042.5.peg.1230 or (547042.5.peg.2947 and 547042.5.peg.2948)
   Rhea 29382; KEGG R01968; MetaNetX MNXR102038

55. guanosine-3,5-bis(diphosphate) 3-diphosphatase (PPGPPDP), EC 3.1.7.2
   H2O + Guanosine 3,5-bis(diphosphate) → GDP + Diphosphate  (cytosol)
   Genes: 547042.5.peg.2257
   MetaNetX MNXR69771

56. ribonucleoside-triphosphate reductase (ATP) (RNTR1), EC 1.17.4.2
   ATP + Reduced thioredoxin → dATP + H2O + Oxidized thioredoxin  (cytosol)
   Genes: 547042.5.peg.2055
   KEGG R02014; MetaNetX MNXR104070

57. ribonucleoside-triphosphate reductase (GTP) (RNTR2), EC 1.17.4.2
   GTP + Reduced thioredoxin → dGTP + H2O + Oxidized thioredoxin  (cytosol)
   Genes: 547042.5.peg.2055
   KEGG R02020; MetaNetX MNXR104073

58. Sulfate Adenylyltransferase (SADT), EC 2.7.7.4
   ATP + H+ + sulfate → 5-adenylyl sulfate(2-) + Diphosphate  (cytosol)
   Genes: 547042.5.2015_10.peg or 547042.5.2016_9.peg
   KEGG R00529; MetaNetX MNXR104240

59. Adenylyl-Sulfate Kinase (ADSK), EC 2.7.1.25
   5-adenylyl sulfate(2-) + ATP → ADP + H+ + Phosphoadenosine phosphosulfate  (cytosol)
   Genes: 547042.5.2014.peg
   Rhea 24155; KEGG R00509; MetaNetX MNXR95159

60. Thymidine Kinase (ATP:Thymidine) (TMDK1), EC 2.7.1.145, 2.7.1.21
   ATP + Thymidine → ADP + dTMP + H+  (cytosol)
   Genes: 547042.5.peg.2301
   KEGG R01567; MetaNetX MNXR104885

61. UMP Kinase (UMPK), EC 2.7.4.14, 2.7.4.22, 2.7.4.4
   ATP + UMP ⇌ ADP + UDP  (cytosol)
   Genes: 547042.5.peg.2001
   KEGG R00158; MetaNetX MNXR105118

62. ITPcytidine 5-phosphotransferase (CYTDK3), EC 2.7.4.14
   Cytidine + ITP(3-) → CMP + H+ + IDP(3-)  (cytosol)
   Genes: 547042.5.peg.1248 or 547042.5.peg.1888 or 547042.5.peg.1945
   MetaNetX MNXR73711

63. Nucleoside-Diphosphate Kinase (ATP:IDP) (NDPK9), EC 2.7.4.6
   ATP + IDP(3-) ⇌ ADP + ITP(3-)  (cytosol)
   Genes: 547042.5.peg.1464
   Rhea 30350; KEGG R00722; MetaNetX MNXR101941

Genes: 547042.5.peg.1230, 547042.5.peg.2523, 547042.5.1622_17.peg, 547042.5.peg.1622, 547042.5.peg.2665, 547042.5.peg.2014, 547042.5.2014.peg, 547042.5.2875.peg, 547042.5.peg.2228, 547042.5.peg.2012, 547042.5.peg.59, 547042.5.peg.2163, 547042.5.peg.963, 547042.5.peg.1248, 547042.5.peg.1888, 547042.5.peg.1945, 547042.5.peg.1535, 547042.5.peg.2301, 547042.5.peg.1171, 547042.5.peg.451, 547042.5.2328_17.peg, 547042.5.1049_19.peg, 547042.5.1050_19.peg, 547042.5.1067_19.peg, 547042.5.peg.1464, 547042.5.1464_16.peg, 547042.5.peg.2947, 547042.5.peg.2948, 547042.5.peg.2099, 547042.5.peg.2257, 547042.5.peg.2055, 547042.5.2015_10.peg, 547042.5.2016_9.peg, 547042.5.1933_20.peg, 547042.5.peg.2001